Organism: Monilinia vaccinii-corymbosi. Proteins placed by automatic annotation (unreviewed entries).

Sub-pathway: 3,4-dihydroxybenzoate from 3-dehydroquinate
Step 1 of 2: 3-dehydroquinate dehydratase (EC 4.2.1.10). Genes: qutE (DSL72_007481, A0A8A3PH44)
  3-dehydroquinate = 3-dehydroshikimate + H2O [RHEA:21096]

Pathway: 3,4-dihydroxybenzoate biosynthesis (aromatic compound metabolism) in Monilinia vaccinii-corymbosi.
